A KEGG organism pathway
Organism: Jannaschia ovalis (Prokaryotes > Bacteria > Alphaproteobacteria > Jannaschia)
Genes are placed on KEGG's reference pathway by orthology. The organism may not use every step.
Only part of this genome's gene assignments is listed here.

Interactions and regulation (reference wiring, genes placed by orthology):
* Key: -> activation, -| inhibition, => induced expression, =| repressed expression, --- binding, -+- dissociation, ..> indirect effect, -/- lost interaction, ... state change.
* lpxA -> KDO2-lipid A

Genes:
* lpxA (P8627_00310): UDP-N-acetylglucosamine acyltransferase [K00677; EC 2.3.1.129]
* P8627_01320: TolC family outer membrane protein [K12340]

This pathway is Cationic antimicrobial peptide (CAMP) resistance - Jannaschia ovalis.
KEGG pathway jov01503
Class: Human Diseases > Drug resistance: antimicrobial
